EMBL GEMs Lutibacter maritimus DSM 24450: Cofactor and Prosthetic Group Biosynthesis
Organism: Lutibacter maritimus DSM 24450
102 reactions and 83 genes.
The model file names no subsystems; reactions are grouped by the subsystem or pathway that their identifiers have in BiGG, VMH, KEGG or MetaCyc, so a group may be only a fragment of its pathway.

1. 4-aminobenzoate synthase, EC 4.1.3.38
   4-amino-4-deoxychorismate -> 4-Aminobenzoate + H+ + Pyruvate  (cytosol)
   Genes: WP_090229043.1

2. Dihydropteroate synthase, EC 2.5.1.15
   4-Aminobenzoate + 6-hydroxymethyl-dihydropterin pyrophosphate -> Dihydropteroate + Diphosphate  (cytosol)
   Genes: WP_090226716.1

3. Dihydrofolate synthase, EC 6.3.2.17
   ATP + Dihydropteroate + L-Glutamate -> ADP + 7,8-Dihydrofolate + H+ + Phosphate  (cytosol)
   Genes: WP_090228631.1

4. Dihydrofolate reductase, EC 1.5.1.3
   7,8-Dihydrofolate + H+ + NADPH <-> NADP+ + 5,6,7,8-Tetrahydrofolate  (cytosol)
   Genes: WP_090225715.1

5. 1-deoxy-D-xylulose 5-phosphate synthase, EC 2.2.1.7
   Glyceraldehyde 3-phosphate + H+ + Pyruvate -> CO2 + 1-deoxy-D-xylulose 5-phosphate  (cytosol)
   Genes: WP_090223432.1

6. Pyridoxine 5'-phosphate synthase
   1-deoxy-D-xylulose 5-phosphate + NAD+ + O-Phospho-4-hydroxy-L-threonine -> CO2 + H+ + 2 H2O + NADH + Pyridoxine 5'-phosphate + Phosphate  (cytosol)
   Genes: WP_090224285.1 and WP_090224524.1

7. Pyridoxine 5'-phosphate oxidase, EC 1.4.3.5
   O2 + Pyridoxine 5'-phosphate -> Hydrogen peroxide + Pyridoxal 5'-phosphate  (cytosol)
   Genes: WP_090228354.1 or WP_090228879.1

8. D-alanine transaminase
   D-Alanine + Pyridoxal 5'-phosphate -> Pyridoxamine 5'-phosphate + Pyruvate  (cytosol)
   Genes: WP_090222786.1

9. Hypothetical enyme, EC 3.1.3.74
   H2O + Pyridoxamine 5'-phosphate -> Phosphate + Pyridoxamine  (cytosol)

10. Pyridoxamine 5'-phosphate oxidase, EC 1.4.3.5
   H2O + O2 + Pyridoxamine 5'-phosphate -> Hydrogen peroxide + Ammonium + Pyridoxal 5'-phosphate  (cytosol)
   Genes: WP_090228354.1 or WP_090228879.1

11. Alanine transaminase
   L-Alanine + Pyridoxal 5'-phosphate -> Pyridoxamine 5'-phosphate + Pyruvate  (cytosol)
   Genes: WP_090222786.1

12. Pyridoxal 5-phosphate phosphatase, EC 3.1.3.74
   H2O + Pyridoxal 5'-phosphate -> Phosphate + Pyridoxal  (cytosol)
   Genes: WP_090223401.1

13. Pyridoxal kinase, EC 2.7.1.35
   ATP + Pyridoxal -> ADP + H+ + Pyridoxal 5'-phosphate  (cytosol)

14. Pyridoxine 5-phosphate phosphatase, EC 3.1.3.74
   H2O + Pyridoxine 5'-phosphate -> Phosphate + Pyridoxine  (cytosol)
   Genes: WP_090223401.1

15. Aspartate 1-decarboxylase, EC 4.1.1.15
   L-Aspartate + H+ -> Beta-Alanine + CO2  (cytosol)
   Genes: WP_090223446.1 or WP_090227182.1

16. Pantothenate synthase, EC 6.3.2.1
   Beta-Alanine + ATP + (R)-Pantoate -> AMP + H+ + (R)-Pantothenate + Diphosphate  (cytosol)
   Genes: WP_090223447.1

17. Pantothenate kinase, EC 2.7.1.33
   ATP + (R)-Pantothenate -> D-4'-Phosphopantothenate + ADP + H+  (cytosol)
   Genes: WP_090225891.1 or WP_090226038.1

18. L-aspartate oxidase, EC 1.5.99
   L-Aspartate + Fumarate -> H+ + Iminoaspartate + Succinate  (cytosol)

19. Quinolinate synthase, EC 2.5.1.72
   Dihydroxyacetone phosphate + Iminoaspartate -> 2 H2O + Phosphate + Quinolinate  (cytosol)
   Genes: WP_090225457.1

20. Nicotinate-nucleotide diphosphorylase (carboxylating), EC 2.4.2.19
   2 H+ + 5-Phospho-alpha-D-ribose 1-diphosphate + Quinolinate -> CO2 + Nicotinate D-ribonucleotide + Diphosphate  (cytosol)
   Genes: WP_090222453.1

21. Biotin synthase, EC 2.8.1.6
   Dethiobiotin + 2 Sulfur <-> Biotin + Hydrogen sulfide  (cytosol)

22. 3,4-Dihydroxy-2-butanone-4-phosphate synthase, EC 4.1.99.12
   D-Ribulose 5-phosphate -> 3,4-dihydroxy-2-butanone 4-phosphate + Formate + H+  (cytosol)
   Genes: WP_090229607.1

23. Riboflavin synthase, EC 2.5.1.78
   4-(1-D-Ribitylamino)-5-aminouracil + 3,4-dihydroxy-2-butanone 4-phosphate -> 6,7-Dimethyl-8-(1-D-ribityl)lumazine + 2 H2O + Phosphate  (cytosol)
   Genes: WP_090229713.1 or (WP_090224288.1 and WP_090229713.1)

24. Riboflavin synthase, EC 2.5.1.9
   2 6,7-Dimethyl-8-(1-D-ribityl)lumazine -> 4-(1-D-Ribitylamino)-5-aminouracil + Riboflavin  (cytosol)
   Genes: WP_090229713.1 or (WP_090224288.1 and WP_090229713.1)

25. Riboflavin kinase, EC 2.7.1.26
   ATP + Riboflavin -> ADP + FMN + H+  (cytosol)
   Genes: WP_090223289.1

26. FMN adenylyltransferase, EC 2.7.7.2
   ATP + FMN + H+ -> FAD + Diphosphate  (cytosol)
   Genes: WP_090223289.1

27. FMN reductase, EC 1.5.1.42
   FMN + H+ + NADH -> Reduced FMN + NAD+  (cytosol)
   Genes: WP_090229496.1

28. Erythrose 4-phosphate dehydrogenase, EC 1.2.1.72
   D-Erythrose 4-phosphate + H2O + NAD+ <-> 4-Phospho-D-erythronate + 2 H+ + NADH  (cytosol)
   Genes: WP_090228476.1

29. Erythronate 4-phosphate (4per) dehydrogenase, EC 1.1.1.290
   4-Phospho-D-erythronate + NAD+ <-> H+ + NADH + 2-Oxo-3-hydroxy-4-phosphobutanoate  (cytosol)
   Genes: WP_090223337.1

30. O-Phospho-4-hydroxy-L-threonine:2-oxoglutarate aminotransferase, EC 2.6.1.52
   L-Glutamate + 2-Oxo-3-hydroxy-4-phosphobutanoate <-> 2-Oxoglutarate + O-Phospho-4-hydroxy-L-threonine  (cytosol)
   Genes: WP_090223109.1

31. 2-oxoglutarate decarboxylase, EC 4.1.1.71
   2-Oxoglutarate + H+ + Thiamine diphosphate -> CO2 + Succinate semialdehyde-thiamin diphosphate anion  (cytosol)

32. 2-succinyl-6-hydroxy-2,4-cyclohexadiene 1-carboxylate synthase
   Isochorismate + Succinate semialdehyde-thiamin diphosphate anion -> 2-Succinyl-6-hydroxy-2,4-cyclohexadiene-1-carboxylate + Pyruvate + Thiamine diphosphate  (cytosol)
   Genes: WP_090221806.1

33. O-succinylbenzoate-CoA synthase, EC 4.2.1.113
   2-Succinyl-6-hydroxy-2,4-cyclohexadiene-1-carboxylate -> H2O + O-Succinylbenzoate  (cytosol)

34. O-succinylbenzoate-CoA ligase, EC 6.2.1.26
   ATP + CoA + O-Succinylbenzoate -> AMP + Diphosphate + O-Succinylbenzoyl-CoA  (cytosol)

35. Naphthoate synthase, EC 4.1.3.36
   O-Succinylbenzoyl-CoA -> CoA + 1,4-Dihydroxy-2-naphthoate  (cytosol)
   Genes: WP_090221823.1

36. 1,4-dihydroxy-2-naphthoate octaprenyltransferase, EC 2.5.1.74
   1,4-Dihydroxy-2-naphthoate + H+ + All-trans-Octaprenyl diphosphate -> 2-Demethylmenaquinol 8 + CO2 + Diphosphate  (cytosol)
   Genes: WP_090228195.1

37. S-adenosylmethione:2-demthylmenaquinole methyltransferase (menaquinone 8), EC 2.1.1.163
   2-Demethylmenaquinol 8 + S-Adenosyl-L-methionine -> S-Adenosyl-L-homocysteine + H+ + Menaquinol 8  (cytosol)
   Genes: WP_090225146.1 or WP_090227651.1

38. 4-Hydroxy-L-threonine synthase, EC 4.2.3.1
   H2O + O-Phospho-4-hydroxy-L-threonine -> 4-Hydroxy-L-threonine + Phosphate  (cytosol)
   Genes: WP_090222805.1

39. 4-Hydroxy-L-threonine kinase, EC 2.7.1
   4-Hydroxy-L-threonine + ATP -> ADP + H+ + O-Phospho-4-hydroxy-L-threonine  (cytosol)

40. GDP diphosphokinase, EC 2.7.6.5
   ATP + GDP -> AMP + H+ + Guanosine 3',5'-bis(diphosphate)  (cytosol)
   Genes: WP_090222984.1

41. Guanosine-3',5'-bis(diphosphate) 3'-diphosphatase, EC 3.1.7.2
   H2O + Guanosine 3',5'-bis(diphosphate) -> GDP + Diphosphate  (cytosol)
   Genes: WP_090221734.1 or WP_090222984.1

42. Glutathione oxidoreductase, EC 1.8.1.7
   Oxidized glutathione + H+ + NADPH <-> 2 Reduced glutathione + NADP+  (cytosol)

43. Glutathione hydralase (periplasmic), EC 3.4.19, 3.4.19.13
   Reduced glutathione + H2O -> Cys-Gly + L-Glutamate  (periplasm)
   Genes: WP_090221652.1

44. GTP cyclohydrolase I, EC 3.5.4.16
   GTP + H2O -> 2-Amino-4-hydroxy-6-(erythro-1,2,3-trihydroxypropyl)dihydropteridine triphosphate + Formate + H+  (cytosol)
   Genes: WP_090222463.1 or WP_090230357.1

45. Dihydroneopterin triphosphate pyrophosphatase, EC 3.6.1.67
   2-Amino-4-hydroxy-6-(erythro-1,2,3-trihydroxypropyl)dihydropteridine triphosphate + H2O -> Dihydroneopterin monophosphate + H+ + Diphosphate  (cytosol)
   Genes: WP_090222283.1 or WP_090223072.1

46. Dihydroneopterin monophosphate dephosphorylase, EC 3.6.1.-
   Dihydroneopterin monophosphate + H2O -> Dihydroneopterin + Phosphate  (cytosol)
   Genes: WP_090222283.1 or WP_090223072.1

47. Dihydroneopterin aldolase reversible, EC 4.1.2.25
   Dihydroneopterin <-> 6-hydroxymethyl dihydropterin + Glycolaldehyde  (cytosol)
   Genes: WP_090221782.1 or WP_090223452.1

48. 6-hydroxymethyl-dihydropterin pyrophosphokinase, EC 2.7.6.3
   6-hydroxymethyl dihydropterin + ATP -> 6-hydroxymethyl-dihydropterin pyrophosphate + AMP + H+  (cytosol)

49. GTP cyclohydrolase II (25drapp), EC 3.5.4.25
   GTP + 3 H2O -> 2,5-Diamino-6-(ribosylamino)-4-(3H)-pyrimidinone 5'-phosphate + Formate + 2 H+ + Diphosphate  (cytosol)
   Genes: WP_090229607.1

50. Diaminohydroxyphosphoribosylaminopryrimidine deaminase (25drapp), EC 3.5.4.26
   2,5-Diamino-6-(ribosylamino)-4-(3H)-pyrimidinone 5'-phosphate + H+ + H2O -> 5-Amino-6-(5'-phosphoribosylamino)uracil + Ammonium  (cytosol)
   Genes: WP_090229434.1

51. 5-amino-6-(5-phosphoribosylamino)uracil reductase, EC 1.1.1.193
   5-Amino-6-(5'-phosphoribosylamino)uracil + H+ + NADPH -> 5-Amino-6-(5'-phosphoribitylamino)uracil + NADP+  (cytosol)
   Genes: WP_090229434.1

52. Pyrimidine phosphatase, EC 3.1.3.-
   5-Amino-6-(5'-phosphoribitylamino)uracil + H2O -> 4-(1-D-Ribitylamino)-5-aminouracil + Phosphate  (cytosol)

53. GTP diphosphokinase, EC 2.7.6.5
   ATP + GTP -> AMP + Guanosine 3'-diphosphate 5'-triphosphate + H+  (cytosol)
   Genes: WP_090222984.1

54. Guanosine 3'-diphosphate 5'-triphosphate 3'-diphosphatase, EC 3.1.7.2
   Guanosine 3'-diphosphate 5'-triphosphate + H2O -> GTP + Diphosphate  (cytosol)
   Genes: WP_090221734.1 or WP_090222984.1

55. Isochorismate synthase, EC 5.4.4.2
   Chorismate <-> Isochorismate  (cytosol)
   Genes: WP_090223172.1

56. Isopentenyl-diphosphate D-isomerase, EC 5.3.3.2
   Isopentenyl diphosphate <-> Dimethylallyl diphosphate  (cytosol)
   Genes: WP_090223184.1 or WP_090227779.1

57. Dimethylallyltranstransferase, EC 2.5.1.1
   Dimethylallyl diphosphate + Isopentenyl diphosphate -> Geranyl diphosphate + Diphosphate  (cytosol)
   Genes: WP_090224295.1 or WP_090225297.1

58. Geranyltranstransferase, EC 2.5.1.10
   Geranyl diphosphate + Isopentenyl diphosphate -> Farnesyl diphosphate + Diphosphate  (cytosol)
   Genes: WP_090224295.1 or WP_090225297.1

59. Heme O synthase, EC 2.5.1.-
   Farnesyl diphosphate + H2O + Protoheme -> Heme O + Diphosphate  (cytosol)
   Genes: WP_090227518.1

60. Octaprenyl pyrophosphate synthase, EC 2.5.1.90
   Farnesyl diphosphate + 5 Isopentenyl diphosphate -> All-trans-Octaprenyl diphosphate + 5 Diphosphate  (cytosol)
   Genes: WP_090225297.1

61. Undecaprenyl diphosphate synthase, EC 2.5.1, 2.5.1.31, 2.5.1.
   Farnesyl diphosphate + 8 Isopentenyl diphosphate -> 8 Diphosphate + Undecaprenyl diphosphate  (cytosol)
   Genes: WP_090224534.1

62. Lipoyl(octanoyl) transferase
   H+ + Octanoyl-ACP (n-C8:0ACP) -> Acyl carrier protein + Octanoate (protein bound)  (cytosol)
   Genes: WP_090224190.1

63. Lipoate synthase
   [4Fe-4S] iron-sulfur cluster + 2 S-Adenosyl-L-methionine + H+ + NAD+ + Octanoate (protein bound) -> [2Fe-2S] iron-sulfur cluster + 2 5'-Deoxyadenosine + 2 Fe2+ + Lipoate (protein bound) + 2 L-Methionine + NADH  (cytosol)
   Genes: WP_090221978.1

64. Biotin synthase
   [2Fe-2S] iron-sulfur cluster + S-Adenosyl-L-methionine + Dethiobiotin -> [2Fe-1S] desulfurated iron-sulfur cluster + Biotin + 5'-Deoxyadenosine + H+ + L-Methionine  (cytosol)

65. ISC [2Fe-2S] regeneration
   [2Fe-1S] desulfurated iron-sulfur cluster + IscS with bound sulfur + IscU scaffold protein -> 4 H+ + IscS sulfur acceptor protein + IscU with bound [2Fe-2S] cluster  (cytosol)
   Genes: WP_090222486.1 and WP_090224795.1

66. ISC Cysteine desulfuration
   L-Cysteine + IscS sulfur acceptor protein -> L-Alanine + IscS with bound sulfur  (cytosol)
   Genes: WP_090222486.1

67. ISC [2Fe-2S] Synthesis II
   FADH2 + 2 Fe2+ + 2 IscS with bound sulfur + IscU with bound [2Fe-2S] cluster -> FAD + 6 H+ + 2 IscS sulfur acceptor protein + IscU with two bound [2Fe-2S] clusters  (cytosol)
   Genes: WP_090222486.1 and WP_090224795.1

68. ISC [4Fe-4S] Reduction
   FADH2 + 2 H+ + IscU with two bound [2Fe-2S] clusters -> FAD + IscU with bound [4Fe-4S] cluster  (cytosol)
   Genes: WP_090222486.1 and WP_090224795.1

69. ISC [4Fe-4S] Transfer
   4 H+ + IscU with bound [4Fe-4S] cluster -> [4Fe-4S] iron-sulfur cluster + IscU scaffold protein  (cytosol)
   Genes: WP_090222486.1 and WP_090224795.1

70. Iron-sulfur cluster damage (peroxide, spontaneous)
   2 [4Fe-4S] iron-sulfur cluster + 2 H+ + Hydrogen peroxide -> 2 [3Fe-4S] damaged iron-sulfur cluster + 2 Fe3+ + 2 H2O  (cytosol)
   Genes: none (spontaneous)

71. Iron-sulfur cluster repair
   [3Fe-4S] damaged iron-sulfur cluster + Fe2+ -> [4Fe-4S] iron-sulfur cluster  (cytosol)
   Genes: WP_090225058.1

72. ISC [2Fe-2S] Transfer
   4 H+ + IscU with bound [2Fe-2S] cluster -> [2Fe-2S] iron-sulfur cluster + IscU scaffold protein  (cytosol)
   Genes: WP_090222486.1 and WP_090224795.1

73. SUF [2Fe-2S] regeneration
   [2Fe-1S] desulfurated iron-sulfur cluster + ATP + H2O + SufBCD scaffold complex + SufSE with bound sulfur -> ADP + 5 H+ + Phosphate + SufBCD with bound [2Fe-2S] cluster + SufSE sulfur acceptor complex  (cytosol)
   Genes: WP_090223366.1 and WP_090223926.1 and WP_090223957.1 and WP_090223959.1 and WP_090223962.1

74. SUF [2Fe-2S] Transfer
   4 H+ + SufBCD with bound [2Fe-2S] cluster -> [2Fe-2S] iron-sulfur cluster + SufBCD scaffold complex  (cytosol)

75. SUF Cysteine desulfuration
   L-Cysteine + SufSE sulfur acceptor complex -> L-Alanine + SufSE with bound sulfur  (cytosol)
   Genes: WP_090223366.1 and WP_090223926.1

76. 5'-deoxyadenosine nuclosidase
   5'-Deoxyadenosine + H2O -> 5'-deoxyribose + Adenine  (cytosol)

77. Ferrochelatase, EC 4.99.1.1
   Fe2+ + Protoporphyrin -> 2 H+ + Protoheme  (cytosol)
   Genes: WP_090228321.1

78. Sirohydrochlorin ferrochelatase, EC 4.99.1.4
   Fe2+ + Sirohydrochlorin -> 3 H+ + Siroheme  (cytosol)
   Genes: WP_090225411.1 or WP_090225607.1

79. 3-methyl-2-oxobutanoate hydroxymethyltransferase, EC 2.1.2.11
   3-Methyl-2-oxobutanoate + H2O + 5,10-Methylenetetrahydrofolate -> 2-Dehydropantoate + 5,6,7,8-Tetrahydrofolate  (cytosol)
   Genes: WP_090223334.1

80. 2-dehydropantoate 2-reductase, EC 1.1.1.169
   2-Dehydropantoate + H+ + NADPH -> NADP+ + (R)-Pantoate  (cytosol)
   Genes: WP_090225264.1 or WP_090227254.1

81. NAD diphosphatase, EC 3.6.1.9
   H2O + NAD+ -> AMP + 2 H+ + NMN  (cytosol)
   Genes: WP_090229061.1

82. Nicotinamide-nucleotide adenylyltransferase, EC 2.7.7.18
   ATP + H+ + NMN -> NAD+ + Diphosphate  (cytosol)
   Genes: WP_090224770.1

83. NAD kinase, EC 2.7.1.23
   ATP + NAD+ -> ADP + H+ + NADP+  (cytosol)
   Genes: WP_090224529.1

84. NAD synthase (nh3), EC 6.3.1.5
   ATP + Deamino-NAD+ + Ammonium -> AMP + H+ + NAD+ + Diphosphate  (cytosol)
   Genes: WP_090225703.1

85. Nicotinamidase, EC 3.5.1.19
   H2O + Nicotinamide -> Nicotinate + Ammonium  (cytosol)

86. Phosphopantothenoylcysteine decarboxylase, EC 4.1.1.36
   N-((R)-4-Phosphopantothenoyl)-L-cysteine + H+ -> CO2 + Pantetheine 4'-phosphate  (cytosol)
   Genes: WP_090229163.1

87. Pantetheine-phosphate adenylyltransferase, EC 2.7.7.3
   ATP + H+ + Pantetheine 4'-phosphate -> Dephospho-CoA + Diphosphate  (cytosol)
   Genes: WP_090228706.1

88. Dephospho-CoA kinase, EC 2.7.1.24
   ATP + Dephospho-CoA -> ADP + CoA + H+  (cytosol)
   Genes: WP_090221960.1

89. Thiamine kinase, EC 2.7.1.89
   ATP + Thiamin -> ADP + H+ + Thiamin monophosphate  (cytosol)

90. Thiamine-phosphate kinase, EC 2.7.4.16
   ATP + Thiamin monophosphate -> ADP + Thiamine diphosphate  (cytosol)
   Genes: WP_090223969.1

91. Coproporphyrinogen oxidase (O2 required), EC 1.3.3.3
   Coproporphyrinogen III + 2 H+ + O2 -> 2 CO2 + 2 H2O + Protoporphyrinogen IX  (cytosol)
   Genes: WP_090225471.1

92. Protoporphyrinogen oxidase (aerobic), EC 1.3.3.4
   1.5 O2 + Protoporphyrinogen IX -> 3 H2O + Protoporphyrin  (cytosol)
   Genes: WP_090228326.1 or WP_090229005.1

93. Oxygen Independent coproporphyrinogen-III oxidase, EC 1.3.99.22
   2 S-Adenosyl-L-methionine + Coproporphyrinogen III -> 2 CO2 + 2 5'-Deoxyadenosine + 2 L-Methionine + Protoporphyrinogen IX  (cytosol)
   Genes: WP_090228298.1

94. Glutamate-1-semialdehyde aminotransferase, EC 5.4.3.8
   L-Glutamate 1-semialdehyde <-> 5-Amino-4-oxopentanoate  (cytosol)
   Genes: WP_090228306.1

95. Porphobilinogen synthase, EC 4.2.1.24
   2 5-Amino-4-oxopentanoate -> H+ + 2 H2O + Porphobilinogen  (cytosol)
   Genes: WP_090228580.1

96. Hydroxymethylbilane synthase, EC 4.3.1.8
   H2O + 4 Porphobilinogen -> Hydroxymethylbilane + 4 Ammonium  (cytosol)
   Genes: WP_090228309.1

97. Uroporphyrinogen-III synthase, EC 4.2.1.75
   Hydroxymethylbilane -> H2O + Uroporphyrinogen III  (cytosol)
   Genes: WP_090225607.1

98. Uroporphyrinogen methyltransferase, EC 2.1.1.107
   2 S-Adenosyl-L-methionine + Uroporphyrinogen III -> 2 S-Adenosyl-L-homocysteine + Dihydrosirohydrochlorin + H+  (cytosol)
   Genes: WP_090225411.1 or WP_090225607.1

99. Sirohydrochlorin dehydrogenase (NAD), EC 1.3.1.76
   Dihydrosirohydrochlorin + NAD+ -> H+ + NADH + Sirohydrochlorin  (cytosol)
   Genes: WP_090225411.1 or WP_090225607.1

100. Uroporphyrinogen decarboxylase (uroporphyrinogen III), EC 4.1.1.37
   4 H+ + Uroporphyrinogen III -> 4 CO2 + Coproporphyrinogen III  (cytosol)
   Genes: WP_090228302.1

101. Glutamyl-tRNA reductase, EC 1.2.1.70
   L-Glutamyl-tRNA(Glu) + H+ + NADPH -> L-Glutamate 1-semialdehyde + NADP+ + TRNA (Glu)  (cytosol)
   Genes: WP_090228313.1

102. Glutamyl-tRNA synthetase, EC 6.1.1.24
   ATP + L-Glutamate + TRNA (Glu) -> AMP + L-Glutamyl-tRNA(Glu) + Diphosphate  (cytosol)
   Genes: WP_090223590.1